A KEGG organism pathway
Organism: Trichoderma asperellum (Eukaryotes > Fungi > Ascomycetes > Sordariomycetes)
Derived from the reference map by orthology, which does not show that the pathway is active here.

Interactions and regulation (reference wiring, genes placed by orthology):
  Key: -> activation, -| inhibition, => induced expression, =| repressed expression, --- binding, -+- dissociation, ..> indirect effect, -/- lost interaction, ... state change.
  4-Aminobutanoate is linked to TrAFT101_011445 (relation type not given)
  Glycine is linked to TrAFT101_011445 (relation type not given)

Genes:
  PKC1 (90966898): classical protein kinase C alpha type [K02677; EC 2.7.11.13]
  TrAFT101_004068 (36611429): protein kinase A [K04345; EC 2.7.11.11]
  TrAFT101_010197 (36612273): protein kinase A [K04345; EC 2.7.11.11]
  GB1 (36609123): guanine nucleotide-binding protein G(I)/G(S)/G(T) subunit beta-1 [K04536]
  GNA3 (36607507): guanine nucleotide-binding protein G(i) subunit alpha [K04630]
  CTG1 (36618088): guanine nucleotide-binding protein G(i) subunit alpha [K04630]
  TrAFT101_011445 (36609103): solute carrier family 32 (vesicular inhibitory amino acid transporter) [K15015]

This pathway is Neuroactive ligand signaling - Trichoderma asperellum.
KEGG pathway tasp04082
Class: Environmental Information Processing > Signaling molecules and interaction
